Proteasomal Pup-dependent pathway in Corynebacterium anserum

Class: Protein degradation. Proteins placed by automatic annotation (unreviewed entries).

Other members. Genes: pup (GP473_04265, A0A7G7YNB7), pafA (GP473_04260, A0A7G7YR06)
